Transport, extracellular in Shewanella japonica KCTC 22435
Subsystem of EMBL GEMs Shewanella japonica KCTC 22435, a genome-scale metabolic model of Shewanella japonica KCTC 22435. It holds 42 reactions and 34 genes.
The model file names no subsystems; reactions are grouped by the subsystem or pathway that their identifiers have in BiGG, VMH, KEGG or MetaCyc, so a group may be only a fragment of its pathway.

reaction | equation | compartment | EC | gene rule | PMID
Acetaldehyde reversible transport | Acetaldehyde [extracellular space] <-> Acetaldehyde [cytosol] | several | - | none (spontaneous) | -
L alanine reversible transport via proton symport | L-Alanine [extracellular space] + H+ [extracellular space] <-> L-Alanine [cytosol] + H+ [cytosol] | several | - | WP_055022722.1 or WP_080917417.1 | -
Alanine-Sodium symporter | L-Alanine [extracellular space] + Sodium [extracellular space] -> L-Alanine [cytosol] + Sodium [cytosol] | several | - | WP_055022722.1 or WP_080914808.1 | -
Aspartate transport via proton symport (2 H) | L-Aspartate [extracellular space] + 2 H+ [extracellular space] -> L-Aspartate [cytosol] + 2 H+ [cytosol] | several | - | WP_080914640.1 | -
L-asparate transport via proton symport (3 H) | L-Aspartate [extracellular space] + 3 H+ [extracellular space] -> L-Aspartate [cytosol] + 3 H+ [cytosol] | several | - | WP_055022685.1 | -
Lysine/Cadaverine antiporter | 1,5-Diaminopentane [cytosol] + H+ [extracellular space] + L-Lysine [extracellular space] -> H+ [cytosol] + L-Lysine [cytosol] + 1,5-Diaminopentane [extracellular space] | several | - | WP_080914619.1 | -
Choline transport via proton symport | Choline [extracellular space] + H+ [extracellular space] <-> Choline [cytosol] + H+ [cytosol] | several | - | WP_080914543.1 or WP_080915393.1 | -
CO2 transporter via diffusion | CO2 [extracellular space] <-> CO2 [cytosol] | several | - | none (spontaneous) | -
Deoxyadenosine transport in via proton symport | Deoxyadenosine [extracellular space] + H+ [extracellular space] -> Deoxyadenosine [cytosol] + H+ [cytosol] | several | - | WP_080916399.1 | -
Deoxycytidine transport in via proton symport | Deoxycytidine [extracellular space] + H+ [extracellular space] -> Deoxycytidine [cytosol] + H+ [cytosol] | several | - | WP_080916399.1 | -
Deoxyuridine transport in via proton symport | Deoxyuridine [extracellular space] + H+ [extracellular space] -> Deoxyuridine [cytosol] + H+ [cytosol] | several | - | WP_080916399.1 | -
Ethanolamine transport via diffusion  extracellular | Ethanolamine [extracellular space] <-> Ethanolamine [cytosol] | several | - | - | -
Formate transport via diffusion | Formate [extracellular space] <-> Formate [cytosol] | several | - | WP_080916077.1 | -
Fumarate transport via proton symport (2 H) | Fumarate [extracellular space] + 2 H+ [extracellular space] -> Fumarate [cytosol] + 2 H+ [cytosol] | several | - | WP_080914640.1 | -
Fumarate transport via proton symport (3 H) | Fumarate [extracellular space] + 3 H+ [extracellular space] -> Fumarate [cytosol] + 3 H+ [cytosol] | several | - | WP_055022685.1 | -
D-glucose transport in via proton symport | D-Glucose [extracellular space] + H+ [extracellular space] -> D-Glucose [cytosol] + H+ [cytosol] | several | - | WP_080915822.1 | -
Glycine reversible transport via proton symport | Glycine [extracellular space] + H+ [extracellular space] <-> Glycine [cytosol] + H+ [cytosol] | several | - | WP_055022722.1 or WP_080917417.1 | -
H2O transport via diffusion | H2O [extracellular space] <-> H2O [cytosol] | several | - | WP_055024235.1 (can also be spontaneous) | -
H2St | Hydrogen sulfide [extracellular space] <-> Hydrogen sulfide [cytosol] | several | - | none (spontaneous) | -
Indole transport via proton symport, reversible | H+ [extracellular space] + Indole [extracellular space] <-> H+ [cytosol] + Indole [cytosol] | several | - | WP_055025393.1 | -
Potassium reversible transport  via proton symport | H+ [extracellular space] + Potassium [extracellular space] -> H+ [cytosol] + Potassium [cytosol] | several | - | WP_055022546.1 or WP_055025491.1 | -
Lactose transport via proton symport | H+ [extracellular space] + Lactose [extracellular space] <-> H+ [cytosol] + Lactose [cytosol] | several | - | - | -
Malate transport via proton symport (2 H) | 2 H+ [extracellular space] + L-Malate [extracellular space] -> 2 H+ [cytosol] + L-Malate [cytosol] | several | - | WP_080914640.1 | -
Malate transport via proton symport (3 H) | 3 H+ [extracellular space] + L-Malate [extracellular space] -> 3 H+ [cytosol] + L-Malate [cytosol] | several | - | WP_055022685.1 | -
Melibiose transport in via symport | H+ [extracellular space] + Melibiose [extracellular space] -> H+ [cytosol] + Melibiose [cytosol] | several | - | - | -
Sodium proton antiporter  HNA is 11 | Sodium [cytosol] + H+ [extracellular space] -> H+ [cytosol] + Sodium [extracellular space] | several | - | WP_055022568.1 or WP_055024037.1 or WP_065109879.1 or WP_080914916.1 or WP_080914963.1 or WP_080914964.1 or WP_080916940.1 | -
Sodium proton antiporter (H:NA is 1.5) | 2 Sodium [cytosol] + 3 H+ [extracellular space] -> 3 H+ [cytosol] + 2 Sodium [extracellular space] | several | - | WP_080915479.1 or WP_080915853.1 | -
Ammonia reversible transport | Ammonium [extracellular space] <-> Ammonium [cytosol] | several | - | WP_080914929.1 (can also be spontaneous) | -
NMN permease | NMN [extracellular space] -> NMN [cytosol] | several | - | WP_065108302.1 | -
O2 transport  diffusion | O2 [extracellular space] <-> O2 [cytosol] | several | - | none (spontaneous) | -
Phosphate reversible transport via symport | H+ [extracellular space] + Phosphate [extracellular space] <-> H+ [cytosol] + Phosphate [cytosol] | several | - | WP_055022632.1 or WP_055024691.1 or WP_080917260.1 | -
L proline reversible transport via proton symport | H+ [extracellular space] + L-Proline [extracellular space] <-> H+ [cytosol] + L-Proline [cytosol] | several | - | WP_055026191.1 | -
Na+/Proline-L symporter | Sodium [extracellular space] + L-Proline [extracellular space] -> Sodium [cytosol] + L-Proline [cytosol] | several | - | WP_055026191.1 | -
L-serine via sodium symport | Sodium [extracellular space] + L-Serine [extracellular space] -> Sodium [cytosol] + L-Serine [cytosol] | several | - | WP_055026172.1 | -
Spermidine transport out via proton antiport | Spermidine [cytosol] + H+ [extracellular space] -> H+ [cytosol] + Spermidine [extracellular space] | several | - | WP_065109659.1 | -
Succinate transport via proton symport (2 H) | 2 H+ [extracellular space] + Succinate [extracellular space] -> 2 H+ [cytosol] + Succinate [cytosol] | several | - | WP_080914640.1 | -
Succinate transport via proton symport | H+ [extracellular space] + Succinate [extracellular space] <-> H+ [cytosol] + Succinate [cytosol] | several | - | WP_055025151.1 | -
Succintate transport via proton symport (3 H) | 3 H+ [extracellular space] + Succinate [extracellular space] -> 3 H+ [cytosol] + Succinate [cytosol] | several | - | WP_055022685.1 | -
L-threonine  via sodium symport | Sodium [extracellular space] + L-Threonine [extracellular space] -> Sodium [cytosol] + L-Threonine [cytosol] | several | - | WP_055026172.1 | -
Uracil transport via facilated diffusion | Uracil [extracellular space] <-> Uracil [cytosol] | several | - | WP_080915849.1 | -
Urea transport via facilitate diffusion | Urea [extracellular space] <-> Urea [cytosol] | several | - | - | -
Uridine transport in via proton symport | H+ [extracellular space] + Uridine [extracellular space] -> H+ [cytosol] + Uridine [cytosol] | several | - | WP_080916399.1 | -

Genes: WP_055022722.1, WP_080917417.1, WP_080914808.1, WP_080914640.1, WP_055022685.1, WP_080914619.1, WP_080914543.1, WP_080915393.1, WP_080916399.1, WP_080916077.1, WP_080915822.1, WP_055024235.1, WP_055025393.1, WP_055022546.1, WP_055025491.1, WP_055022568.1, WP_055024037.1, WP_065109879.1, WP_080914916.1, WP_080914963.1, WP_080914964.1, WP_080916940.1, WP_080915479.1, WP_080915853.1, WP_080914929.1, WP_065108302.1, WP_055022632.1, WP_055024691.1, WP_080917260.1, WP_055026191.1, WP_055026172.1, WP_065109659.1, WP_055025151.1, WP_080915849.1